Organism: Utricularia gibba
Source: MapMan bin assignment (PLAZA 5.0)

Genes assigned to this bin (6):
unitig_37.g12075, unitig_699.g19423, unitig_749.g14233, unitig_90.g27473, unitig_0.g297, unitig_26.g9177

MapMan bin: RNA biosynthesis > transcriptional regulation > NF-Y transcription factor complex > component NF-YA
Identifier: 15.5.49.1
Parent bin: RNA biosynthesis > transcriptional regulation > NF-Y transcription factor complex
